One subsystem of KBase model GCF_000147875.1, a genome-scale metabolic model of Methanolacinia petrolearia DSM 11571: 13 reactions and 11 genes.
The model file names no subsystems; reactions are grouped by the subsystem or pathway that their identifiers have in BiGG, VMH, KEGG or MetaCyc, so a group may be only a fragment of its pathway.

1. 2-Phospho-D-glycerate 2,3-phosphomutase, EC 5.4.2.1, 5.4.2.11, 5.4.2.12
   2-Phospho-D-glycerate <=> 3-Phosphoglycerate  (cytosol)
   Genes: gpmA

2. ATP:3-phospho-D-glycerate 1-phosphotransferase, EC 2.7.2.3
   ATP + 3-Phosphoglycerate <=> ADP + 1,3-Bisphospho-D-glycerate  (cytosol)
   Genes: MPET_RS01405

3. D-Glyceraldehyde-3-phosphate:NAD+ oxidoreductase(phosphorylating), EC 1.2.1.12, 1.2.1.59
   NAD + Phosphate + Glyceraldehyde3-phosphate <=> NADH + H+ + 1,3-Bisphospho-D-glycerate  (cytosol)
   Genes: MPET_RS14025

4. D-Glyceraldehyde-3-phosphate:NADP+ oxidoreductase(phosphorylating), EC 1.2.1.13, 1.2.1.59
   NADPH + H+ + 1,3-Bisphospho-D-glycerate => NADP + Phosphate + Glyceraldehyde3-phosphate  (cytosol)
   Genes: MPET_RS14025

5. D-glyceraldehyde-3-phosphate aldose-ketose-isomerase, EC 5.3.1.1
   Glyceraldehyde3-phosphate <=> Glycerone-phosphate  (cytosol)
   Genes: tpiA

6. Ethanol:NAD+ oxidoreductase, EC 1.1.1.1, 1.1.1.71
   NAD + Ethanol <=> NADH + H+ + Acetaldehyde  (cytosol)
   Genes: MPET_RS02830

7. Acetaldehyde:NAD+ oxidoreductase, EC 1.2.1.3, 1.2.1.5
   H2O + NAD + Acetaldehyde => NADH + Acetate + 2 H+  (cytosol)
   Genes: MPET_RS09865

8. Acetate:CoA ligase (AMP-forming), EC 6.2.1.1
   ATP + CoA + Acetate <=> PPi + AMP + Acetyl-CoA + H+  (cytosol)
   Genes: acs

9. alpha-D-Glucose 6-phosphate ketol-isomerase, EC 5.1.3.15, 5.3.1.9
   D-glucose-6-phosphate <=> beta-D-Glucose 6-phosphate  (cytosol)
   Genes: MPET_RS13095

10. beta-D-Glucose 6-phosphate ketol-isomerase, EC 5.3.1.9
   beta-D-Glucose 6-phosphate <=> D-fructose-6-phosphate  (cytosol)
   Genes: MPET_RS13095

11. pyruvate:thiamin diphosphate acetaldehydetransferase (decarboxylating), EC 1.2.4.1, 2.2.1.6, 4.1.1.1
   Pyruvate + TPP + H+ => CO2 + 2-Hydroxyethyl-ThPP  (cytosol)
   Genes: ilvN and ilvB

12. 2-phospho-D-glycerate hydro-lyase (phosphoenolpyruvate-forming), EC 4.2.1.11
   2-Phospho-D-glycerate <=> H2O + Phosphoenolpyruvate  (cytosol)
   Genes: eno

13. alpha-D-Glucose 1-phosphate 1,6-phosphomutase, EC 5.4.2.2, 5.4.2.5
   D-glucose-6-phosphate => Glucose-1-phosphate  (cytosol)

Genes: MPET_RS14025, MPET_RS09865, MPET_RS13095, tpiA, MPET_RS01405, gpmA, MPET_RS02830, ilvN, ilvB, eno, acs

Subsystem: Glycolysis / Gluconeogenesis